Organism: Physcomitrella patens

Inferred computationally, by protein orthology, from the curated rice pathway; names of forms and residue numbers follow that pathway's proteins.

Steps:

Reaction 1: chlorophyllide a+phytyl-PP->chlorophyll a+diphosphate
Inputs: chlorophyllide a + phytyl-PP
Outputs: chlorophyll a + PPi
Location: plastid stroma
Catalyst: Pp3c13_13830, chlorophyll synthetase activity (EC 2.5.1.62)
Where:
  phytyl-PP = (E)-3,7,11,15-tetramethylhexadec-2-en-1-yl diphosphate

Members (1): Pp3c13_13830

Pathway: Chlorophyll a biosynthesis I
Plant Reactome R-PPA-1119412

Parent pathway: Cofactor biosyntheses